# Amino acid metabolism > degradation > arginine > urease

Organism: Selaginella moellendorffii
Source: MapMan bin assignment (PLAZA 5.0)

Genes assigned to this bin (1):
- SMO117G0108

Identifier: 4.2.1.2
Parent bin: Amino acid metabolism > degradation > arginine
